Organism: Oryza meridionalis
Source: PlantRegMap
Method: promoter scan with the factor's binding motif, no further support

Genes with the motif in their promoter (464):
OMERI10G05830, NCRNA_6825, OMERI02G32540, OMERI03G25580, OMERI02G15690, OMERI10G07540, OMERI02G31900, OMERI12G06680, OMERI06G22990, OMERI01G21020, OMERI10G08500, OMERI06G08790, OMERI12G02050, OMERI01G37680, OMERI08G12430, OMERI08G11010, OMERI01G17100, NCRNA_543, OMERI01G34220, OMERI02G32610, OMERI04G22650, OMERI05G19500, OMERI06G08650, OMERI01G00880, TRNA_208,
OMERI03G03370, OMERI10G05490, OMERI01G40050, OMERI08G17290, OMERI03G14640, OMERI02G25530, OMERI03G21800, OMERI03G34310, OMERI03G07610, OMERI01G38110, OMERI02G22350, OMERI10G00890, OMERI03G25190, OMERI03G12010, OMERI03G12590, OMERI10G02050, OMERI06G22130, OMERI03G16590, OMERI03G18550, OMERI01G37120, OMERI11G11140, OMERI03G11590, OMERI10G07160, OMERI03G05410, OMERI03G29950,
OMERI06G06240, OMERI08G12230, OMERI08G11030, OMERI01G38440, OMERI07G20290, OMERI02G01860, OMERI04G18580, OMERI01G36070, OMERI05G19050, OMERI06G08840, OMERI01G31510, OMERI02G26000, OMERI08G17470, OMERI08G14130, OMERI07G20090, OMERI03G10810, OMERI09G09750, OMERI03G00930, OMERI12G07830, OMERI02G18940, OMERI06G14100, OMERI03G22070, OMERI03G33470, OMERI03G27760, OMERI07G23610,
OMERI09G12670, OMERI11G12550, OMERI07G03750, OMERI11G05000, OMERI08G04600, OMERI03G29770, OMERI01G39480, OMERI03G35600, OMERI01G00940, OMERI08G04080, OMERI07G03510, OMERI08G12240, OMERI11G17910, OMERI05G01290, OMERI03G15310, OMERI01G11560, OMERI04G09980, OMERI08G18020, OMERI12G13990, OMERI06G14730, OMERI03G37830, OMERI02G34280, OMERI09G13230, OMERI12G00740, OMERI01G16940,
OMERI08G11300, NCRNA_603, OMERI10G14710, OMERI11G05800, OMERI04G19830, OMERI02G25260, OMERI05G17860, OMERI11G13210, OMERI02G22720, OMERI11G01470, OMERI04G25200, OMERI11G13590, NCRNA_1281, NCRNA_996, OMERI05G17350, OMERI06G20090, OMERI01G13450, OMERI08G05920, OMERI07G23000, OMERI11G12330, OMERI07G19360, OMERI09G11830, OMERI05G20740, OMERI02G15080, OMERI04G15080,
OMERI01G32940, OMERI12G06910, OMERI04G00880, OMERI12G03380, OMERI12G09330, OMERI09G05170, OMERI01G36530, OMERI12G04740, OMERI06G10320, OMERI05G21000, OMERI06G20200, OMERI01G21370, OMERI05G23510, OMERI07G20490, OMERI11G02260, OMERI08G07640, OMERI08G14690, OMERI05G16590, OMERI03G30320, NCRNA_1706, OMERI01G20060, OMERI04G02550, OMERI02G13400, OMERI04G09860, OMERI11G08740,
OMERI06G11130, OMERI02G10910, OMERI06G09310, OMERI09G13150, OMERI09G09520, OMERI07G08560, OMERI11G11000, OMERI02G27990, OMERI04G25120, OMERI06G09790, OMERI08G03670, OMERI08G02840, OMERI07G14080, OMERI07G06880, OMERI11G16800, OMERI03G26370, OMERI03G02190, OMERI05G10160, OMERI03G32080, OMERI04G11610, OMERI03G09130, NCRNA_997, OMERI05G13940, OMERI06G08410, OMERI09G07630,
OMERI02G31690, OMERI06G03060, OMERI06G19110, OMERI01G28540, OMERI04G26070, OMERI08G00680, OMERI11G04470, OMERI12G11520, OMERI07G05800, OMERI06G10000, OMERI01G12730, NCRNA_674, OMERI11G17920, OMERI12G13640, OMERI11G01090, OMERI04G20500, MED11, OMERI12G00240, OMERI03G27750, OMERI01G34170, OMERI12G09370, OMERI04G19840, OMERI01G11550, OMERI11G18480, OMERI12G01530,
OMERI11G15590, OMERI02G19400, OMERI08G18640, OMERI04G09370, OMERI02G15530, OMERI11G18210, OMERI01G18050, OMERI06G24970, OMERI03G16920, OMERI02G08920, OMERI08G12290, OMERI04G19360, OMERI04G08790, OMERI03G06140, OMERI06G24400, OMERI02G00830, OMERI03G34480, THI1, OMERI05G21640, OMERI06G21810, OMERI08G12190, NCRNA_368, OMERI03G11090, OMERI10G11030, OMERI03G17750,
OMERI06G11000, OMERI03G38300, NCRNA_830, OMERI01G21120, TRNA_304, OMERI07G01900, OMERI07G03500, OMERI03G31110, OMERI07G07870, OMERI03G28570, OMERI09G14180, OMERI01G40260, OMERI03G21670, OMERI11G12960, OMERI04G00370, OMERI09G09170, OMERI05G05690, OMERI11G14240, OMERI06G23050, OMERI02G34850, OMERI10G01230, OMERI04G03300, OMERI07G06720, OMERI05G19110, OMERI07G02470,
NCRNA_733, OMERI12G12120, OMERI01G30770, NCRNA_7105, OMERI05G21050, OMERI06G08400, TRNA_517, OMERI01G40750, OMERI02G34330, OMERI07G12360, OMERI03G03210, OMERI10G04740, OMERI02G11950, OMERI04G07440, OMERI07G20860, OMERI07G07060, OMERI01G05090, OMERI01G38000, OMERI09G04750, OMERI08G00130, OMERI05G12030, OMERI02G33370, OMERI07G03580, OMERI01G29010, OMERI01G07780,
OMERI02G27720, OMERI02G29800, OMERI04G09970, OMERI12G10300, OMERI01G37830, OMERI11G18460, NCRNA_2053, OMERI07G18180, OMERI10G08940, OMERI01G15020, OMERI07G23700, EIF6, OMERI12G03080, OMERI06G07780, OMERI01G26200, OMERI11G01550, OMERI01G40930, OMERI02G01560, OMERI05G16020, OMERI01G32400, OMERI05G17990, OMERI06G05010, OMERI02G08270, OMERI01G08860, OMERI09G09760,
OMERI05G02360, OMERI04G14010, OMERI03G33910, OMERI02G06790, OMERI11G13540, OMERI05G01060, OMERI12G09610, OMERI04G11660, OMERI12G04830, OMERI06G25360, OMERI06G01820, OMERI08G05890, OMERI08G05250, OMERI04G21290, OMERI02G29300, OMERI09G14540, OMERI06G10180, OMERI07G18370, OMERI08G14260, OMERI07G19120, OMERI08G17690, OMERI04G13590, OMERI06G25350, OMERI07G04900, OMERI06G14350,
OMERI03G35870, OMERI08G16110, OMERI08G14440, OMERI09G11120, OMERI08G13150, OMERI03G35390, OMERI02G17850, OMERI07G20590, OMERI05G00890, OMERI07G11020, OMERI07G00500, OMERI01G33420, OMERI04G13980, OMERI07G13700, OMERI09G11580, OMERI04G17810, OMERI02G32970, OMERI01G32660, OMERI01G26580, OMERI08G02870, OMERI10G07740, OMERI07G19130, NCRNA_7046, OMERI03G30740, OMERI03G29030,
OMERI05G15780, OMERI04G24910, OMERI12G10470, OMERI02G32660, NCRNA_60, OMERI03G02160, OMERI07G15860, OMERI04G13550, OMERI09G02950, OMERI10G07340, NCRNA_435, OMERI04G21860, OMERI06G27560, OMERI09G11050, OMERI10G13870, OMERI07G07660, OMERI04G21760, OMERI12G04070, OMERI06G07300, OMERI02G32950, OMERI06G01100, OMERI05G23650, OMERI03G14500, OMERI08G18440, OMERI10G08040,
OMERI05G05730, OMERI11G17930, OMERI03G24880, OMERI06G15750, NCRNA_6754, OMERI09G11040, OMERI03G25180, OMERI04G21710, OMERI05G13180, OMERI04G17060, OMERI12G12650, OMERI06G13670, OMERI01G06150, OMERI07G10730, OMERI03G27030, NCRNA_735, OMERI11G09880, OMERI04G11070, OMERI03G29360, OMERI04G24010, OMERI04G19390, OMERI05G21870, OMERI01G21650, OMERI03G35590, OMERI01G30120,
OMERI08G13140, OMERI01G02240, OMERI04G01210, OMERI01G07820, OMERI06G19050, OMERI02G24830, OMERI10G14520, OMERI09G10870, OMERI11G17770, OMERI07G01890, OMERI03G12960, OMERI09G01200, OMERI01G40580, OMERI02G12690, OMERI02G17810, OMERI12G01830, OMERI06G26090, OMERI12G02660, OMERI02G14940, OMERI08G17340, OMERI05G21170, OMERI07G17420, OMERI10G13940, OMERI02G00670, OMERI03G11080,
OMERI03G28830, OMERI04G17500, OMERI05G06770, OMERI08G05510, OMERI02G13140, OMERI04G10590, OMERI10G13360, OMERI05G08900, OMERI09G12910, OMERI01G36520, OMERI03G15960, OMERI03G03510, OMERI03G09610, OMERI06G09920, OMERI12G00250, OMERI05G12050, NCRNA_403, OMERI08G04890, OMERI06G00760, OMERI01G04060, OMERI11G00410, OMERI01G10250, OMERI10G08960, OMERI08G10930, OMERI02G00580,
OMERI02G06400, OMERI03G03110, OMERI11G13240, OMERI10G09700, OMERI02G02900, OMERI05G16680, OMERI12G06060, OMERI05G14930, OMERI01G28000, OMERI02G04030, OMERI07G13180, OMERI10G13700, OMERI01G30850, OMERI11G01820

Regulon: OMERI03G38170 targets
